Organism: Listeria innocua Clip11262, genome GCF_000195795.1 (Bacilli); 11 of 21 orthologous groups of one pathway present.

- TufA, Translation elongation factor EF-Tu, a GTPase (COG0050): LIN_RS14525 (WP_003739865.1, 395 aa)
- Pth, Peptidyl-tRNA hydrolase (COG0193; EC 3.1.1.29): LIN_RS01240 (WP_003760026.1, 184 aa)
  an N-acyl-L-alpha-aminoacyl-tRNA + H2O = an N-acyl-L-amino acid + a tRNA + H(+)
- PrfA, Protein chain release factor RF1 (COG0216): LIN_RS13905 (WP_003764009.1, 358 aa)
- Efp, Translation elongation factor P (EF-P)/translation initiation factor 5A (eIF-5A) (COG0231): LIN_RS07105 (WP_003722482.1, 185 aa)
- Tsf, Translation elongation factor EF-Ts (COG0264): LIN_RS08995 (WP_003762546.1, 294 aa)
- InfC, Translation initiation factor IF-3 (COG0290): LIN_RS09780 (WP_010958948.1, 171 aa)
- InfA, Translation initiation factor IF-1 (COG0361): LIN_RS14310 (WP_003720929.1, 72 aa)
- FusA, Translation elongation factor EF-G, a GTPase (COG0480): LIN_RS14530 (WP_003772905.1, 695 aa)
- InfB, Translation initiation factor IF-2, a GTPase (COG0532): LIN_RS06955 (WP_010991496.1, 782 aa)
- PrfB, Protein chain release factor PrfB (COG1186): LIN_RS13735 (WP_147732828.1, 366 aa)
- PrfC, Peptide chain release factor RF-3 (COG4108): LIN_RS05045 (WP_010990708.1, 522 aa)
Not found in this genome: SUI1 (COG0023), SUI2 (COG1093), GCD2 (COG1184), eRF1 (COG1503), GCD7 (COG1601), TIF6 (COG1976), EFB1 (COG2092), SelB (COG3276), TEF1 (COG5256), GCD11 (COG5257)

Pathway or system: Translation factors.
